Pyruvate fermentation in Franconibacter pulveris

Class: Fermentation. Proteins placed by automatic annotation (unreviewed entries).

Sub-pathway: formate from pyruvate
Step 1 of 1: formate C-acetyltransferase (EC 2.3.1.54). Genes: ACH50_16590 (A0A0J8VJ97)
  formate + acetyl-CoA = pyruvate + CoA [RHEA:11844]
